DUMP biosynthesis in Sapajus apella

Class: Pyrimidine metabolism. Proteins placed by automatic annotation (unreviewed entries).

Sub-pathway: dUMP from dCTP (dUTP route)
Step 2 of 2: dUTP diphosphatase (EC 3.6.1.23). Genes: DUT (A0A6J3JF32)
  dUTP + H2O = dUMP + diphosphate + H(+) [RHEA:10248]
